EMBL GEMs Legionella anisa FDAARGOS 200: Glyoxylate and dicarboxylate metabolism
Organism: Legionella anisa FDAARGOS 200
3 reactions and 3 genes.
The model file names no subsystems; reactions are grouped by the subsystem or pathway that their identifiers have in BiGG, VMH, KEGG or MetaCyc, so a group may be only a fragment of its pathway.

- Glycolate + O2 => Glyoxylate + Hydrogen peroxide in the cytosol. Glycolate oxidase (EC 1.1.3.15), encoded by DLD14_RS00715.
- Glyoxylate + H2O + NAD+ => 2 H+ + NADH + Oxalate in the cytosol. Glyoxylate oxidase, encoded by DLD14_RS18140.
- Glyoxylate + H2O + O2 => H+ + Hydrogen peroxide + Oxalate in the cytosol. Glyoxylate dehydrogenase (EC 1.2.3.5), encoded by fni.